Serotonin biosynthesis in Otolemur garnettii

Class: Aromatic compound metabolism. Proteins placed by automatic annotation (unreviewed entries).

Sub-pathway: serotonin from L-tryptophan
Step 1 of 2: tryptophan 5-monooxygenase (EC 1.14.16.4). Genes: TPH2 (H0WJC8), ENSOGAG00000011200.2 (H0X4B5)
  (6R)-L-erythro-5,6,7,8-tetrahydrobiopterin + L-tryptophan + O2 = 5-hydroxy-L-tryptophan + (4aS,6R)-4a-hydroxy-L-erythro-5,6,7,8-tetrahydrobiopterin [RHEA:16709]
